# Efferocytosis - Vicugna pacos (alpaca)
KEGG pathway vpc04148
Organism: Vicugna pacos (alpaca) (Eukaryotes > Animals > Mammals > Artiodactyla)
Projected from a reference pathway through KEGG orthologs, so not all of it need apply to this organism.
Class: Cellular Processes > Transport and catabolism

Interactions and regulation (reference wiring, genes placed by orthology):
CASP3 activates XKR9 group (XKR9, XKR7, XKR6, XKR4).
CASP3 inhibits ATP8A1 group (ATP8A1, ATP8A2, ATP11A, ATP11B, ATP11C, 102532863 [DRS2]).
XKR9 group binds BSG.
XKR9 group changes state to Phosphatidylserine.
Phosphatidylserine binds MFGE8, GAS6, PROS1, ADGRB1, TIMD4/HAVCR1/HAVCR2, AGER and STAB1/STAB2.
MFGE8 binds ITGAV.
ITGAV binds ITGB3/ITGB5.
ITGB3/ITGB5 binds PTK2.
PTK2 phosphorylates BCAR1.
BCAR1 binds CRKL/CRK.
CRKL/CRK activates DOCK1 by binding.
DOCK1 activates RAC1.
RAC1 activates ABCA1.
GAS6 binds MERTK, AXL and TYRO3.
MERTK indirectly activates MAPK1/MAPK3.
MAPK1/MAPK3 indirectly induces expression of PTGS2 and ATP2A3/ATP2A1/ATP2A2.
PTGS2 indirectly activates Prostaglandin E2.
Prostaglandin E2 activates PTGER2/PTGER4.
PTGER2/PTGER4 indirectly activates CREB1.
CREB1 induces expression of TGFB1.
ATP2A3/ATP2A1/ATP2A2 indirectly inhibits CAMK2B group (CAMK2B, CAMK2G, CAMK2D, CAMK2A).
CAMK2B group phosphorylates MAPK12 group (MAPK12, MAPK11, MAPK14, MAPK13).
MAPK12 group phosphorylates MAPKAPK2.
MAPKAPK2 changes state to ALOX5 (phosphorylation).
AXL binds ELMO1.
ELMO1 binds DOCK1.
TYRO3 binds ELMO1.
PROS1 binds MERTK and TYRO3.
ADGRB1 binds ELMO1.
TIMD4/HAVCR1/HAVCR2 activates RAC1.
AGER binds RAC1.
STAB1/STAB2 binds GULP1.
GULP1 activates RAC1.
ATP8A1 group binds CDC50B/CDC50A/102542141 [TMEM30].
ATP8A1 group changes state to Phosphatidylserine.
ATP binds P2RY2/P2RY6/P2RY12.
UTP binds P2RY2/P2RY6/P2RY12.
Sphingosine 1-phosphate binds S1PR1.
S1PR1 activates NFATC2 group (NFATC2, NFATC1, NFATC3, NFATC4).
NFATC2 group induces expression of HIF1A/ARNT.
HIF1A/ARNT induces expression of EPO.
EPO binds EPOR.
EPOR activates JAK2.
JAK2 phosphorylates MAPK1/MAPK3.
CX3CL1 binds CX3CR1.
CX3CR1 indirectly induces expression of MERTK.
THBS1 binds CD36.
CD36 indirectly activates MAP2K1/MAP2K2.
MAP2K1/MAP2K2 phosphorylates MAPK1/MAPK3.
ANO6 group (ANO6, ANO3, ANO4, ANO5, ANO7, ANO9) changes state to Phosphatidylserine.
CALR binds LRP1 and C1QA/C1QB/C1QC.
C1QA/C1QB/C1QC binds LRP1 and SCARF1.
LRP1 binds GULP1.
SCARF1 binds GULP1.
PECAM1 binds PECAM1.
PECAM1 activates PTPN6.
ADAM17/ADAM10/ADAM9 inhibits MERTK.
MEGF10/MEGF11 binds C1QA/C1QB/C1QC and GULP1.
SIGLEC10 activates PTPN6 and PTPN11/102539029 [PTPN11].
RAB5A/RAB5B/RAB5C binds TGFBRAP1 group (TGFBRAP1, VPS8, VPS11, VPS16, VPS18, VPS33A).
S-Adenosyl-L-methionine activates DNMT3A.
DNMT3A indirectly inhibits DUSP16 group (DUSP16, DUSP7, DUSP2, DUSP5, DUSP4).
DUSP16 group inhibits MAPK1/MAPK3.
NAD+ activates SIRT1.
SIRT1 activates PBX1.
PBX1 induces expression of IL10.
SLC66A1 changes state to L-Arginine.
VPS11 group (VPS11, VPS16, VPS18, VPS33A, VPS39, VPS41) binds RAB7A/RAB7B.
LIPA activates NR1H3/NR1H2 and PPARD/PPARG.
NR1H3/NR1H2 induces expression of ALOX15, ABCA1 and TGFB1.
PLA2G15 activates PPARD/PPARG.
PPARG binds RXRA.
PPARG induces expression of MERTK, GAS6, MFGE8 and CD36.

Genes:
UQCRFS1 (102531964): cytochrome b-c1 complex subunit Rieske, mitochondrial isoform X1 [K00411; EC 7.1.1.8]
ALOX15 (102544743): arachidonate 15-lipoxygenase [K00460; EC 1.13.11.33]
ALOX5 (102544906): arachidonate 5-lipoxygenase isoform X2 [K00461; EC 1.13.11.34]
LIPA (102528899): LOW QUALITY PROTEIN: lysosomal acid lipase/cholesteryl ester hydrolase [K01052; EC 3.1.1.13]
CASP1 (102539634): caspase-1 [K01370; EC 3.4.22.36]
ARG1 (102536948): arginase-1 [K01476; EC 3.5.3.1]
ARG2 (102542135): arginase-2, mitochondrial [K01476; EC 3.5.3.1]
102531411: LOW QUALITY PROTEIN: antizyme inhibitor 2-like [K01581; EC 4.1.1.17]
ODC1 (102544614): ornithine decarboxylase [K01581; EC 4.1.1.17]
CASP3 (102541258): caspase-3 [K02187; EC 3.4.22.56]
PANX1 (102542970): pannexin 1 [K03443]
PROS1 (102530408): protein S [K03908]
C1QA (102532051): complement C1q subcomponent subunit A [K03986]
C1QB (102532306): complement C1q subcomponent subunit B [K03987]
C1QC (102545492): complement C1q subcomponent subunit C [K03988]
CX3CR1 (102542286): CX3C chemokine receptor 1 [K04192]
PTGER2 (102532574): prostaglandin E2 receptor EP2 subtype isoform X1 [K04259]
PTGER4 (102534909): prostaglandin E2 receptor EP4 subtype [K04261]
P2RY2 (102531774): P2Y purinoceptor 2 isoform X2 [K04269]
P2RY6 (102531523): P2Y purinoceptor 6 [K04272]
S1PR1 (102538188): sphingosine 1-phosphate receptor 1 [K04288]
P2RY12 (102536407): P2Y purinoceptor 12 [K04298]
MAP2K1 (102530118): dual specificity mitogen-activated protein kinase kinase 1 [K04368; EC 2.7.12.2]
MAP2K2 (102534668): dual specificity mitogen-activated protein kinase kinase 2 [K04369; EC 2.7.12.2]
MAPK1 (102528720): mitogen-activated protein kinase 1 [K04371; EC 2.7.11.24]
MAPK3 (102536713): mitogen-activated protein kinase 3 [K04371; EC 2.7.11.24]
RAC1 (102543993): ras-related C3 botulinum toxin substrate 1 isoform X1 [K04392]
CASP7 (102536869): caspase-7 [K04397; EC 3.4.22.60]
CRKL (102533491): crk-like protein [K04438]
CRK (102539935): adapter molecule crk isoform X1 [K04438]
MAPK12 (102525219): mitogen-activated protein kinase 12 isoform X7 [K04441; EC 2.7.11.24]
MAPK11 (102531650): mitogen-activated protein kinase 11 isoform X1 [K04441; EC 2.7.11.24]
MAPK14 (102540698): mitogen-activated protein kinase 14 [K04441; EC 2.7.11.24]
MAPK13 (102541290): mitogen-activated protein kinase 13 isoform X1 [K04441; EC 2.7.11.24]
MAPKAPK2 (102537860): MAP kinase-activated protein kinase 2 [K04443; EC 2.7.11.1]
NFATC1 (102543250): LOW QUALITY PROTEIN: nuclear factor of activated T-cells, cytoplasmic 1 [K04446]
JAK2 (102544515): tyrosine-protein kinase JAK2 [K04447; EC 2.7.10.2]
DUSP16 (102525343): dual specificity protein phosphatase 16 [K04459; EC 3.1.3.16, 3.1.3.48]
DUSP7 (102526577): dual specificity protein phosphatase 7 [K04459; EC 3.1.3.16, 3.1.3.48]
DUSP2 (102536417): dual specificity protein phosphatase 2 [K04459; EC 3.1.3.16, 3.1.3.48]
DUSP5 (102538133): dual specificity protein phosphatase 5 [K04459; EC 3.1.3.16, 3.1.3.48]
DUSP4 (102539310): dual specificity protein phosphatase 4 [K04459; EC 3.1.3.16, 3.1.3.48]
PPARD (102543611): peroxisome proliferator-activated receptor delta [K04504]
CAMK2B (102536144): calcium/calmodulin-dependent protein kinase type II subunit beta isoform X1 [K04515; EC 2.7.11.17]
CAMK2G (102541361): calcium/calmodulin-dependent protein kinase type II subunit gamma [K04515; EC 2.7.11.17]
CAMK2D (102543778): calcium/calmodulin-dependent protein kinase type II subunit delta isoform X3 [K04515; EC 2.7.11.17]
CAMK2A (102544405): calcium/calmodulin-dependent protein kinase type II subunit alpha isoform X1 [K04515; EC 2.7.11.17]
LRP1 (102544646): low-density lipoprotein receptor-related protein 1 (alpha-2-macroglobulin receptor) [K04550]
ADGRB1 (102543320): LOW QUALITY PROTEIN: adhesion G protein-coupled receptor B1 [K04596]
SPHK2 (102525050): sphingosine kinase 2 isoform X2 [K04718; EC 2.7.1.91]
SPHK1 (102533298): sphingosine kinase 1 isoform X1 [K04718; EC 2.7.1.91]
EPOR (102535342): erythropoietin receptor [K05079]
AXL (102540924): tyrosine-protein kinase receptor UFO isoform X1 [K05115; EC 2.7.10.1]
TYRO3 (102527899): LOW QUALITY PROTEIN: tyrosine-protein kinase receptor TYRO3 [K05116; EC 2.7.10.1]
MERTK (102531862): tyrosine-protein kinase Mer isoform X2 [K05117; EC 2.7.10.1]
EPO (102535321): erythropoietin [K05437]
IL10 (102537608): interleukin-10 [K05443]
GAS6 (102527191): growth arrest-specific 6 [K05464]
CX3CL1 (102536214): C-X3-C motif chemokine 1 [K05508]
ABCA1 (102536620): phospholipid-transporting ATPase ABCA1 isoform X3 [K05641]
PTPN6 (102533120): tyrosine-protein phosphatase non-receptor type 6 isoform X2 [K05697; EC 3.1.3.48]
PTK2 (102530388): focal adhesion kinase 1 isoform X1 [K05725; EC 2.7.10.2]
BCAR1 (102533924): breast cancer anti-estrogen resistance 1 [K05726]
ATP2A3 (102528424): sarcoplasmic/endoplasmic reticulum calcium ATPase 3 isoform X1 [K05853; EC 7.2.2.10]
ATP2A1 (102532821): sarcoplasmic/endoplasmic reticulum calcium ATPase 1 isoform X1 [K05853; EC 7.2.2.10]
ATP2A2 (102537306): sarcoplasmic/endoplasmic reticulum calcium ATPase 2 isoform X1 [K05853; EC 7.2.2.10]
CREB1 (102531048): cyclic AMP-responsive element-binding protein 1 isoform X1 [K05870]
ADAM17 (102542735): disintegrin and metalloproteinase domain-containing protein 17 isoform X2 [K06059; EC 3.4.24.86]
PLA2G15 (102537802): group XV phospholipase A2 isoform X1 [K06129; EC 3.1.1.5]
CD36 (102530127): platelet glycoprotein 4 isoform X2 [K06259]
CD47 (102529088): CD47 antigen (Rh-related antigen, integrin-associated signal transducer) [K06266]
PECAM1 (102538551): platelet/endothelial cell adhesion molecule [K06471]
ITGAV (102538173): integrin alpha-V isoform X1 [K06487]
ITGB3 (102530771): integrin beta-3 [K06493]
BSG (102532114): basigin isoform X1 [K06535]
ITGB5 (102534459): integrin beta 5 [K06588]
ADAM10 (102527501): disintegrin and metalloproteinase domain-containing protein 10 [K06704; EC 3.4.24.81]
SIGLEC10 (102541480): sialic acid binding Ig-like lectin 10 [K06749]
ADAM9 (102530075): disintegrin and metalloproteinase domain-containing protein 9 [K06834; EC 3.4.24.-]
PTPN11 (102529754): tyrosine-protein phosphatase non-receptor type 11 isoform X3 [K07293; EC 3.1.3.48]
102539029: tyrosine-protein phosphatase non-receptor type 11-like [K07293; EC 3.1.3.48]
SLC2A1 (102542924): solute carrier family 2, facilitated glucose transporter member 1 [K07299]
RAB14 (102543802): ras-related protein Rab-14 isoform X2 [K07881]
RAB5A (102538668): ras-related protein Rab-5A [K07887]
RAB5B (102528941): ras-related protein Rab-5B isoform X1 [K07888]
RAB5C (102543269): ras-related protein Rab-5C [K07889]
RAB7A (102537481): ras-related protein Rab-7a isoform X1 [K07897; EC 3.6.5.2]
RAB7B (102540437): ras-related protein Rab-7b [K07898]
RAB17 (102539427): ras-related protein Rab-17 isoform X3 [K07909]
CALR (102540723): calreticulin [K08057]
102524656: monocarboxylate transporter 1 [K08179]
SLC16A1 (102528656): monocarboxylate transporter 1 [K08179]
HIF1A (102532981): hypoxia-inducible factor 1 alpha [K08268]
GPR132 (102532244): probable G-protein coupled receptor 132 isoform X2 [K08426]
RXRA (102540301): retinoic acid receptor RXR-alpha [K08524]
PPARG (102544597): peroxisome proliferator-activated receptor gamma isoform X1 [K08530]
NR1H2 (102545570): oxysterols receptor LXR-beta [K08535]
NR1H3 (102531242): oxysterols receptor LXR-alpha isoform X1 [K08536]
CPT1A (102528641): carnitine O-palmitoyltransferase 1, liver isoform isoform X1 [K08765; EC 2.3.1.21]
ARNT (102545427): aryl hydrocarbon receptor nuclear translocator [K09097]
PBX1 (102542558): pre-B-cell leukemia transcription factor 1 isoform X1 [K09355]
CH25H (102529169): cholesterol 25-hydroxylase [K10223; EC 1.14.99.38]
SIRT1 (102525222): LOW QUALITY PROTEIN: NAD-dependent protein deacetylase sirtuin-1 [K11411; EC 2.3.1.286]
PTGS2 (102536038): prostaglandin G/H synthase 2 [K11987; EC 1.14.99.1]
ELMO1 (102531681): engulfment and cell motility protein 1 isoform X4 [K12366]
SGK1 (102537028): serine/threonine-protein kinase Sgk1 isoform X1 [K13302; EC 2.7.11.1]
107033172: LOW QUALITY PROTEIN: serine/threonine-protein kinase Sgk1-like [K13302; EC 2.7.11.1]
TGFB1 (102539136): transforming growth factor beta-1 proprotein precursor [K13375]
DOCK1 (102540401): dedicator of cytokinesis protein 1 [K13708]
ATP8A1 (102525383): phospholipid-transporting ATPase IA isoform X1 [K14802; EC 7.6.2.1]
102532863: phospholipid-transporting ATPase IB-like [K14802; EC 7.6.2.1]
ATP8A2 (102533112): phospholipid-transporting ATPase IB [K14802; EC 7.6.2.1]
PLA2G6 (102526036): 85/88 kDa calcium-independent phospholipase A2 isoform X9 [K16343; EC 3.1.1.4]
THBS1 (102539069): thrombospondin 1 [K16857]
MFGE8 (102527615): lactadherin isoform X1 [K17253]
NFATC2 (102541219): nuclear factor of activated T-cells, cytoplasmic 2 [K17332]
NFATC3 (102529936): nuclear factor of activated T-cells, cytoplasmic 3 [K17333]
NFATC4 (102544740): nuclear factor of activated T-cells, cytoplasmic 4 [K17334]
DNMT3A (102537091): DNA (cytosine-5)-methyltransferase 3A isoform X1 [K17398; EC 2.1.1.37]
STAB2 (102526438): stabilin-2 [K19013]
STAB1 (102534535): stabilin-1 [K19020]
ANO5 (102525464): anoctamin-5 [K19480]
ANO3 (102535127): anoctamin-3 [K19498]
ANO4 (102541014): anoctamin-4 [K19499]
ANO6 (102537206): anoctamin-6 [K19500]
ANO7 (102534358): anoctamin-7 [K19501]
ANO9 (102538580): anoctamin-9 [K19503]
CPT1B (102544168): carnitine O-palmitoyltransferase 1, muscle isoform [K19523; EC 2.3.1.21]
CPT1C (102535169): carnitine O-palmitoyltransferase 1, brain isoform isoform X1 [K19524; EC 2.3.1.21]
AGER (102531985): advanced glycosylation end product-specific receptor [K19722]
TGFBRAP1 (102527960): vacuolar protein sorting-associated protein 3 [K20177]
VPS8 (102536062): vacuolar protein sorting-associated protein 8 [K20178]
VPS11 (102536600): vacuolar protein sorting-associated protein 11 homolog isoform X2 [K20179]
VPS16 (102539105): vacuolar protein sorting-associated protein 16 homolog isoform X2 [K20180]
VPS18 (102525165): vacuolar protein sorting-associated protein 18 homolog [K20181]
VPS33A (102532291): vacuolar protein sorting-associated protein 33A [K20182]
VPS39 (102534571): LOW QUALITY PROTEIN: vam6/Vps39-like protein [K20183]
VPS41 (102538291): vacuolar protein sorting-associated protein 41 homolog isoform X1 [K20184]
HAVCR1 (102528450): hepatitis A virus cellular receptor 1 [K20413]
HAVCR2 (102528710): hepatitis A virus cellular receptor 2 [K20414]
GULP1 (102536440): PTB domain-containing engulfment adapter protein 1 [K23285]
SLC66A1 (102545072): solute carrier family 66 (lysosomal lysine-arginine transporter), member 1 [K23678]
MEGF10 (102530051): multiple epidermal growth factor-like domains protein 10/11 [K24068]
MEGF11 (102536676): multiple epidermal growth factor-like domains protein 10/11 [K24068]
SCARF1 (102528304): scavenger receptor class F member 1 [K24318]
XKR7 (102529385): XK-related protein 4/6/7 [K26811]
XKR6 (102530618): XK-related protein 4/6/7 [K26811]
XKR4 (102537721): XK-related protein 4/6/7 [K26811]
XKR9 (102527459): XK-related protein 9 [K26814]
ATP11A (102528674): probable phospholipid-transporting ATPase IH [K26934; EC 7.6.2.1]
ATP11B (102532903): probable phospholipid-transporting ATPase IF isoform X1 [K26934; EC 7.6.2.1]
ATP11C (102534319): phospholipid-transporting ATPase IG [K26934; EC 7.6.2.1]
CDC50B (102535059): cell cycle control protein 50 [K26935]
CDC50A (102538391): cell cycle control protein 50 [K26935]
102542141: cell cycle control protein 50 [K26935]
TIMD4 (102540256): T-cell immunoglobulin and mucin domain-containing protein 4 [K26936]
